AGORA2 Fusobacterium nucleatum subsp vincentii ATCC 49256: Folate metabolism
Organism: Fusobacterium nucleatum subsp vincentii ATCC 49256
22 reactions and 15 genes.

reaction | equation | compartment | EC | gene rule | PMID
ADCS: 4-amino-4-deoxychorismate synthase | chorismate + L-glutamine → 4-amino-4-deoxychorismate + L-glutamate | cytosol | 2.6.1.85 | Fusobacterium_nucleatum_subsp_vincentii_ATCC_49256.RAST.CDS.1398 or Fusobacterium_nucleatum_subsp_vincentii_ATCC_49256.RAST.CDS.1397 | -
ADCL: 4-aminobenzoate synthase | 4-amino-4-deoxychorismate → 4-Aminobenzoate + H+ + Pyruvate | cytosol | 4.1.3.38 | Fusobacterium_nucleatum_subsp_vincentii_ATCC_49256.RAST.CDS.2223 or Fusobacterium_nucleatum_subsp_vincentii_ATCC_49256.RAST.CDS.1396 | -
DHPS: dihydropteroate synthase | 2-Amino-4-hydroxy-6-hydroxymethyl-7,8-dihydropteridine + 4-Aminobenzoate → Dihydropteroate + H2O | cytosol | 2.5.1.15 | Fusobacterium_nucleatum_subsp_vincentii_ATCC_49256.RAST.CDS.1640 | -
DHFS: dihydrofolate synthase | ATP + Dihydropteroate + L-glutamate → ADP + 7,8-Dihydrofolate + H+ + phosphate | cytosol | 6.3.2.12 | Fusobacterium_nucleatum_subsp_vincentii_ATCC_49256.RAST.CDS.1369 and Fusobacterium_nucleatum_subsp_vincentii_ATCC_49256.RAST.CDS.1369 | -
DHFOR2: dihydrofolate reductase | 7,8-Dihydrofolate + NADP+ ⇌ Folate + NADPH | cytosol | 1.5.1.3 | Fusobacterium_nucleatum_subsp_vincentii_ATCC_49256.RAST.CDS.1113 | -
DHFR: Dihydrofolate Reductase | 7,8-Dihydrofolate + H+ + NADPH ⇌ NADP+ + 5,6,7,8-Tetrahydrofolate | cytosol | 1.5.1.3 | Fusobacterium_nucleatum_subsp_vincentii_ATCC_49256.RAST.CDS.1113 | -
FPGS_tm: TetrahydrofolateL-glutamate gamma-ligase (ADP-forming) | ATP + L-glutamate + 5,6,7,8-Tetrahydrofolate → ADP + H+ + phosphate + Tetrahydrofolyl-[Glu](2) | cytosol | 6.3.2.17 | Fusobacterium_nucleatum_subsp_vincentii_ATCC_49256.RAST.CDS.1369 and Fusobacterium_nucleatum_subsp_vincentii_ATCC_49256.RAST.CDS.1369 | -
FTHFL: Formate-Tetrahydrofolate Ligase | ATP + Formate + 5,6,7,8-Tetrahydrofolate → 10-Formyltetrahydrofolate + ADP + phosphate | cytosol | 6.3.2.17 | Fusobacterium_nucleatum_subsp_vincentii_ATCC_49256.RAST.CDS.750 | -
FPGS7: Folylpolyglutamate Synthetase (10Fthf) | 10-Formyltetrahydrofolate + ATP + 4 L-glutamate → 10-formyltetrahydrofolate-[Glu](5) + ADP + 3 H2O + H+ + phosphate | cytosol | 6.3.2.17 | Fusobacterium_nucleatum_subsp_vincentii_ATCC_49256.RAST.CDS.1369 and Fusobacterium_nucleatum_subsp_vincentii_ATCC_49256.RAST.CDS.1369 | -
MTHFC: Methenyltetrahydrofolate Cyclohydrolase | H2O + 5,10-Methenyltetrahydrofolate ⇌ 10-Formyltetrahydrofolate + H+ | cytosol | 3.5.4.9 | Fusobacterium_nucleatum_subsp_vincentii_ATCC_49256.RAST.CDS.750 or (Fusobacterium_nucleatum_subsp_vincentii_ATCC_49256.RAST.CDS.370 and Fusobacterium_nucleatum_subsp_vincentii_ATCC_49256.RAST.CDS.370) | -
GLUFORT: Glutamate formiminotransferase (EC 2.1.2.5) @ Glutamate formyltransferase | 5-Formiminotetrahydrofolate + L-glutamate ⇌ N-Formimidoyl-L-glutamate + H+ + 5,6,7,8-Tetrahydrofolate | cytosol | 2.1.2.5 | Fusobacterium_nucleatum_subsp_vincentii_ATCC_49256.RAST.CDS.2081 or Fusobacterium_nucleatum_subsp_vincentii_ATCC_49256.RAST.CDS.2082 | -
FOLD3: dihydropteroate synthase | 2-Amino-4-hydroxy-6-hydroxymethyl-7,8-dihydropteridine diphosphate + 4-Aminobenzoate → Dihydropteroate + Diphosphate | cytosol | 2.5.1.15 | Fusobacterium_nucleatum_subsp_vincentii_ATCC_49256.RAST.CDS.1640 | -
DHNPA: dihydroneopterin aldolase | Dihydroneopterin → 2-Amino-4-hydroxy-6-hydroxymethyl-7,8-dihydropteridine + glycolaldehyde | cytosol | 4.1.2.25 | Fusobacterium_nucleatum_subsp_vincentii_ATCC_49256.RAST.CDS.1639 | -
HPPK: 2-amino-4-hydroxy-6-hydroxymethyldihydropteridine diphosphokinase | 2-Amino-4-hydroxy-6-hydroxymethyl-7,8-dihydropteridine + ATP → 2-Amino-4-hydroxy-6-hydroxymethyl-7,8-dihydropteridine diphosphate + AMP + H+ | cytosol | 2.7.6.3 | Fusobacterium_nucleatum_subsp_vincentii_ATCC_49256.RAST.CDS.1639 | -
FORTHFC: Formiminotetrahydrofolate Cyclodeaminase (Ec 4.3.1.4) | 5-Formiminotetrahydrofolate + 2 H+ ⇌ 5,10-Methenyltetrahydrofolate + Ammonium | cytosol | 3.2.1.18 | Fusobacterium_nucleatum_subsp_vincentii_ATCC_49256.RAST.CDS.2111 | -
MTHFD: Methylenetetrahydrofolate Dehydrogenase (NADP) | 5,10-Methylenetetrahydrofolate + NADP+ ⇌ 5,10-Methenyltetrahydrofolate + NADPH | cytosol | 1.5.1.5 | Fusobacterium_nucleatum_subsp_vincentii_ATCC_49256.RAST.CDS.370 and Fusobacterium_nucleatum_subsp_vincentii_ATCC_49256.RAST.CDS.370 | -
FTHFCL: 5-Formethyltetrahydrofolate Cyclo-Ligase | 5-formyltetrahydrofolate(2-) + ATP → ADP + 5,10-Methenyltetrahydrofolate + phosphate | cytosol | 6.3.3.2 | Fusobacterium_nucleatum_subsp_vincentii_ATCC_49256.RAST.CDS.240 | -
METFR: methylenetetrahydrofolate reductase NADPH2 | 5-Methyltetrahydrofolate + NADP+ ⇌ 2 H+ + 5,10-Methylenetetrahydrofolate + NADPH | cytosol | 1.5.1.20 | - | -
r0120: GTP 7, 8-8, 9-Dihydrolase | GTP + H2O → Formamidopyrimidine nucleoside triphosphate | cytosol | 3.5.4.16 | Fusobacterium_nucleatum_subsp_vincentii_ATCC_49256.RAST.CDS.1638 | -
r0775: Formamidopyrimidine Nucleoside Triphosphate 7, 8-8, 9-Dihydrolase | Formamidopyrimidine nucleoside triphosphate + H2O → 2,5-Diaminopyrimidine nucleoside triphosphate + Formate + H+ | cytosol | 3.5.4.16 | Fusobacterium_nucleatum_subsp_vincentii_ATCC_49256.RAST.CDS.1638 | -
r0777: GTP 7, 8-8, 9-Dihydrolase | 2,5-Diaminopyrimidine nucleoside triphosphate → 2,5-Diamino-6-(5-triphosphoryl-3,4-trihydroxy-2-oxopentyl)- amino-4-oxopyrimidine | cytosol | 3.5.4.16 | Fusobacterium_nucleatum_subsp_vincentii_ATCC_49256.RAST.CDS.1638 | -
r0708: 2-Amino-4-Hydroxy-6- (Erythro-1, 2, 3-Trihydroxypropyl) Dihydropteridine Triphosphate 7, 8-8, 9-Dihydrolase | 7,8-dihydroneopterin 3-triphosphate(4-) + H2O → 2,5-Diamino-6-(5-triphosphoryl-3,4-trihydroxy-2-oxopentyl)- amino-4-oxopyrimidine | cytosol | 3.5.4.16 | Fusobacterium_nucleatum_subsp_vincentii_ATCC_49256.RAST.CDS.1638 | -